acetaldehyde biosynthesis I

Organism: Capsella grandiflora
Source: CgrandifloraCyc enzyme list, placed on PMN pathways by enzyme name (computationally predicted pathway/genome database)

Reactions in order:
1. ethanol + NAD+ <=> acetaldehyde + NADH + H+ (EC 1.1.1.1; ALCOHOL-DEHYDROG-RXN)
   enzyme: alcohol dehydrogenase, encoded by Cagra.5198s0003, Cagra.9398s0001, Cagra.4713s0001, Cagra.0622s0016, Cagra.0450s0026, Cagra.1427s0011, Cagra.0114s0058, Cagra.0114s0059, Cagra.3648s0003, Cagra.1443s0020

Genes (10): Cagra.5198s0003, Cagra.9398s0001, Cagra.4713s0001, Cagra.0622s0016, Cagra.0450s0026, Cagra.1427s0011, Cagra.0114s0058, Cagra.0114s0059, Cagra.3648s0003, Cagra.1443s0020

Identifier: PWY-6333
Synonyms: anoxic acetaldehyde biosynthesis; flooding related acetaldehyde biosynthesis
Pathway class: Acetaldehyde Biosynthesis
Linked pathways: pyruvate -> glycolysis I (from glucose 6-phosphate)
Evidence in the reference record: experimental
References: PMID 12857811

Summary (from the reference record of this pathway):
Acetaldehyde is one of the products that are released by plants into the atmosphere. This compound is reactive and of immense interest to atmospheric chemists, who are not able to account for large amounts of biogenic acetaldehyde [PMID 19538397]. This pathway describes the biosynthesis of acetaldehyde under flooding conditions. Under these conditions acetaldehyde is primarily emmited from the roots. One source of acetaldehyde is ethanol, which is produced under anoxic conditions. The ethanol is reduced to acetaldehyde by alcohol dehydrogenase enzymes. Another source for acetaldehyde is pyruvate. The roots use glycosis as the main source of ATP under flooding, resulting in pyruvate formation. The pyruvate is decarboxylated by the pyruvate decarboxylase (PDC) to form acetaldehyde. Pyruvic decarboxylase (PDC) is essential for the survival of plants under anaerobic conditions [PMID 8806407]. Sequence comparison of cis-regulating signals of acetaldehyde dehydrogenase (adh) from different species such as Nicotiana tabacum, Pisum sativum and Zea mays showed that a short stretch of the promoter region may be involved in the anaerobic regulation of plant adh genes [PMID 3309331].
